Pathway: Histidine metabolism - Cryptomeria japonica (Japanese cedar)
KEGG pathway cjf00340
Organism: Cryptomeria japonica (Japanese cedar) (Eukaryotes > Plants > other Seed plants > Cypress family)
The steps and any description are KEGG's general ones. This genome's genes are matched to them by orthology.
Class: Metabolism > Amino acid metabolism

[Histidine biosynthesis, PRPP => histidine (module M00026, complete in this genome)]
1. 5-Phospho-alpha-D-ribose 1-diphosphate <=> 1-(5-Phospho-D-ribosyl)-ATP. Reaction R01071. No gene is listed for this step.
2. 1-(5-Phospho-D-ribosyl)-ATP => Phosphoribosyl-AMP. 1-(5-Phospho-D-ribosyl)-ATP + H2O <=> Phosphoribosyl-AMP + Diphosphate (R04035, EC 3.6.1.31). Catalysed by phosphoribosyl-AMP cyclohydrolase / phosphoribosyl-ATP pyrophosphohydrolase: 131057047.
3. Phosphoribosyl-AMP => 5-(5-Phospho-D-ribosylaminoformimino)-1-(5-phosphoribosyl)-imidazole-4-carboxamide. Phosphoribosyl-AMP + H2O <=> 5-(5-Phospho-D-ribosylaminoformimino)-1-(5-phosphoribosyl)-imidazole-4-carboxamide (R04037, EC 3.5.4.19). Catalysed by phosphoribosyl-AMP cyclohydrolase / phosphoribosyl-ATP pyrophosphohydrolase: 131057047.
4. 5-(5-Phospho-D-ribosylaminoformimino)-1-(5-phosphoribosyl)-imidazole-4-carboxamide <=> N-(5'-Phospho-D-1'-ribulosylformimino)-5-amino-1-(5''-phospho-D-ribosyl)-4-imidazolecarboxamide (R04640, EC 5.3.1.16). Catalysed by phosphoribosylformimino-5-aminoimidazole carboxamide ribotide isomerase: 131050053.
5. N-(5'-Phospho-D-1'-ribulosylformimino)-5-amino-1-(5''-phospho-D-ribosyl)-4-imidazolecarboxamide => D-erythro-1-(Imidazol-4-yl)glycerol 3-phosphate. N-(5'-Phospho-D-1'-ribulosylformimino)-5-amino-1-(5''-phospho-D-ribosyl)-4-imidazolecarboxamide + L-Glutamine <=> D-erythro-1-(Imidazol-4-yl)glycerol 3-phosphate + 1-(5'-Phosphoribosyl)-5-amino-4-imidazolecarboxamide + L-Glutamate (R04558, EC 4.3.2.10). Catalysed by imidazole glycerol-phosphate synthase: 131033192.
6. D-erythro-1-(Imidazol-4-yl)glycerol 3-phosphate => 3-(Imidazol-4-yl)-2-oxopropyl phosphate. D-erythro-1-(Imidazol-4-yl)glycerol 3-phosphate <=> 3-(Imidazol-4-yl)-2-oxopropyl phosphate + H2O (R03457, EC 4.2.1.19). Catalysed by imidazoleglycerol-phosphate dehydratase: 131054360.
7. 3-(Imidazol-4-yl)-2-oxopropyl phosphate <=> L-Histidinol phosphate. L-Histidinol phosphate + 2-Oxoglutarate <=> 3-(Imidazol-4-yl)-2-oxopropyl phosphate + L-Glutamate (R03243, EC 2.6.1.9). Catalysed by histidinol-phosphate aminotransferase: 131042126.
8. L-Histidinol phosphate => L-Histidinol. L-Histidinol phosphate + H2O <=> L-Histidinol + Orthophosphate (R03013, EC 3.1.3.15). Catalysed by inositol-phosphate phosphatase / L-galactose 1-phosphate phosphatase / histidinol-phosphatase: 131056799.
9. L-Histidinol => L-Histidinal. L-Histidinol + NAD+ <=> L-Histidinal + NADH + H+ (R03012, EC 1.1.1.23). Catalysed by histidinol dehydrogenase: 131076326.
10. L-Histidinal => L-Histidine. L-Histidinal + H2O + NAD+ <=> L-Histidine + NADH + H+ (R01163, EC 1.1.1.23). Catalysed by histidinol dehydrogenase: 131076326.

[Ergothioneine biosynthesis, fungi, histidine => ergothioneine (module M01061, partly present)]
1. L-Histidine => Hercynine. L-Histidine + 3 S-Adenosyl-L-methionine + H+ <=> Hercynine + 3 S-Adenosyl-L-homocysteine (R01169, EC 2.1.1.44). Catalysed by L-histidine Nalpha-methyltransferase / hercynylcysteine S-oxide synthase: 131027597, 131046245.
2. Hercynine => S-(Hercyn-2-yl)-L-cysteine S-oxide. Hercynine + L-Cysteine + Oxygen <=> S-(Hercyn-2-yl)-L-cysteine S-oxide + H2O (R11014, EC 1.21.3.10). Catalysed by L-histidine Nalpha-methyltransferase / hercynylcysteine S-oxide synthase: 131027597, 131046245.
3. S-(Hercyn-2-yl)-L-cysteine S-oxide => Ergothioneine. Reaction R11023. No gene is listed for this step.

[Further reactions]
L-Glutamate + L-Cysteine => gamma-L-Glutamyl-L-cysteine. ATP + L-Glutamate + L-Cysteine <=> ADP + Orthophosphate + gamma-L-Glutamyl-L-cysteine (R00894, EC 6.3.2.2). Catalysed by glutamate---cysteine ligase: 131034270.
Imidazole-4-acetaldehyde => Imidazole-4-acetate. Imidazole-4-acetaldehyde + NAD+ + H2O <=> Imidazole-4-acetate + NADH + H+ (R04065, EC 1.2.1.3). Catalysed by aldehyde dehydrogenase (NAD+): 131033828, 131064384; aldehyde dehydrogenase family 7 member A1: 131038391.
Carnosine => beta-Alanyl-N(pi)-methyl-L-histidine. S-Adenosyl-L-methionine + Carnosine <=> S-Adenosyl-L-homocysteine + beta-Alanyl-N(pi)-methyl-L-histidine (R02144, EC 2.1.1.22). Catalysed by carnosine N-methyltransferase: 131073111.

[Modules complete in this genome]
Histidine biosynthesis, PRPP => histidine (M00026)
